L-leucine biosynthesis in Penicillium subrubescens

Class: Amino-acid biosynthesis. Proteins placed by automatic annotation (unreviewed entries).

Sub-pathway: L-leucine from 3-methyl-2-oxobutanoate
Step 2 of 4: 3-isopropylmalate dehydratase (EC 4.2.1.33). Genes: PENSUB_10619 (A0A1Q5T889)
  (2R,3S)-3-isopropylmalate = (2S)-2-isopropylmalate [RHEA:32287]
Step 3 of 4: 3-isopropylmalate dehydrogenase (EC 1.1.1.85). Genes: PENSUB_13443 (A0A1Q5SQR3), PENSUB_3360 (A0A1Q5UF97)
  (2R,3S)-3-isopropylmalate + NAD(+) = 4-methyl-2-oxopentanoate + CO2 + NADH [RHEA:32271]
